A KEGG organism pathway
Organism: Paracrocinitomix mangrovi (Prokaryotes > Bacteria > Bacteroidota > Paracrocinitomix)
Derived from the reference map by orthology, which does not show that the pathway is active here.

Reaction sequence 1
1) Pantothenate => D-4'-Phosphopantothenate. ATP + Pantothenate <=> ADP + D-4'-Phosphopantothenate (R03018, EC 2.7.1.33). Catalysed by type III pantothenate kinase: K6119_10485.
2) D-4'-Phosphopantothenate => (R)-4'-Phosphopantothenoyl-L-cysteine. CTP + D-4'-Phosphopantothenate + L-Cysteine <=> CMP + Diphosphate + (R)-4'-Phosphopantothenoyl-L-cysteine (R04231, EC 6.3.2.5). Catalysed by phosphopantothenoylcysteine decarboxylase / phosphopantothenate---cysteine ligase: coaBC (K6119_16215).
3) (R)-4'-Phosphopantothenoyl-L-cysteine => Pantetheine 4'-phosphate. (R)-4'-Phosphopantothenoyl-L-cysteine <=> Pantetheine 4'-phosphate + CO2 (R03269, EC 4.1.1.36). Catalysed by phosphopantothenoylcysteine decarboxylase / phosphopantothenate---cysteine ligase: coaBC.
4) Pantetheine 4'-phosphate <=> Dephospho-CoA. ATP + Pantetheine 4'-phosphate <=> Diphosphate + Dephospho-CoA (R03035, EC 2.7.7.3). Catalysed by pantetheine-phosphate adenylyltransferase: coaD (K6119_17060).
5) Dephospho-CoA => CoA. ATP + Dephospho-CoA <=> ADP + CoA (R00130, EC 2.7.1.24). Catalysed by dephospho-CoA kinase: coaE (K6119_05540).

Reaction sequence 2 (genes listed for only part of it)
1) L-Valine <=> 3-Methyl-2-oxobutanoic acid. L-Valine + 2-Oxoglutarate <=> 3-Methyl-2-oxobutanoic acid + L-Glutamate (R01214, EC 2.6.1.42). Catalysed by branched-chain amino acid aminotransferase: K6119_02690, K6119_05485.
2) 3-Methyl-2-oxobutanoic acid => 2-Dehydropantoate. 5,10-Methylenetetrahydrofolate + 3-Methyl-2-oxobutanoic acid + H2O <=> Tetrahydrofolate + 2-Dehydropantoate (R01226, EC 2.1.2.11). Catalysed by 3-methyl-2-oxobutanoate hydroxymethyltransferase: panB (K6119_00670).
3) 2-Dehydropantoate <=> (R)-Pantoate. Reaction R02472. No gene is listed for this step.
4) New starting compound: L-Aspartate => beta-Alanine. L-Aspartate <=> beta-Alanine + CO2 (R00489, EC 4.1.1.11). Catalysed by aspartate 1-decarboxylase: K6119_07765.
5) (R)-Pantoate + beta-Alanine => Pantothenate. ATP + (R)-Pantoate + beta-Alanine <=> AMP + Diphosphate + Pantothenate (R02473, EC 6.3.2.1). Catalysed by pantoate--beta-alanine ligase: panC (K6119_12940).

Further reactions
- Acyl-carrier protein => Pantetheine 4'-phosphate + Apo-[acyl-carrier protein]. Acyl-carrier protein + H2O <=> Pantetheine 4'-phosphate + Apo-[acyl-carrier protein] (R01623, EC 3.1.4.14). Catalysed by acyl carrier protein phosphodiesterase: K6119_19130.
- Pantetheine => Pantetheine 4'-phosphate. ATP + Pantetheine <=> ADP + Pantetheine 4'-phosphate (R02971, EC 2.7.1.33). Catalysed by type III pantothenate kinase: K6119_10485.
- N-((R)-Pantothenoyl)-L-cysteine => (R)-4'-Phosphopantothenoyl-L-cysteine. ATP + N-((R)-Pantothenoyl)-L-cysteine <=> ADP + (R)-4'-Phosphopantothenoyl-L-cysteine (R04391, EC 2.7.1.33). Catalysed by type III pantothenate kinase: K6119_10485.

Compounds on the reference map, across all species
CoA; Pyruvate; L-Aspartate; Adenosine 3',5'-bisphosphate; L-Cysteine; beta-Alanine; Uracil; 3-Methyl-2-oxobutanoic acid; L-Valine; Acyl-carrier protein; 5,6-Dihydrouracil; (R)-Pantoate; Spermine; Pantetheine; Pantothenate; Dephospho-CoA; 2-Dehydropantoate; (R)-4-Dehydropantoate; (R)-3,3-Dimethylmalate; Pantetheine 4'-phosphate; 3-Ureidopropionate; D-4'-Phosphopantothenate; Apo-[acyl-carrier protein]; N-((R)-Pantothenoyl)-L-cysteine; (R)-2,3-Dihydroxy-3-methylbutanoate; (R)-4'-Phosphopantothenoyl-L-cysteine; 3-Aminopropanal; Pantothenol; (S)-2-Acetolactate; (R)-4-Phosphopantoate

This pathway is Pantothenate and CoA biosynthesis - Paracrocinitomix mangrovi.
KEGG pathway crm00770
Class: Metabolism > Metabolism of cofactors and vitamins

Modules complete in this genome
- Coenzyme A biosynthesis, pantothenate => CoA (M00120)

Related pathways
- Glycolysis / Gluconeogenesis; Pyrimidine metabolism; Alanine, aspartate and glutamate metabolism; Cysteine and methionine metabolism; Arginine and proline metabolism; beta-Alanine metabolism; Propanoate metabolism
